Tetrahydrofolate biosynthesis in Paludibacter propionicigenes WB4

Class: Cofactor biosynthesis. Proteins placed by automatic annotation (unreviewed entries).

Sub-pathway: 2-amino-4-hydroxy-6-hydroxymethyl-7,8-dihydropteridine diphosphate from 7,8-dihydroneopterin triphosphate
Step 3 of 4: dihydroneopterin aldolase (EC 4.1.2.25). Genes: Palpr_2833 (E4T8B8)
  7,8-dihydroneopterin = 6-hydroxymethyl-7,8-dihydropterin + glycolaldehyde [RHEA:10540]

Sub-pathway: 5,6,7,8-tetrahydrofolate from 7,8-dihydrofolate
Step 1 of 1: dihydrofolate reductase (EC 1.5.1.3). Genes: Palpr_0859 (E4T2R7)
  (6S)-5,6,7,8-tetrahydrofolate + NADP(+) = 7,8-dihydrofolate + NADPH + H(+) [RHEA:15009]

Not placed at a step:
Other members. Genes: Palpr_0425 (E4T1J1), Palpr_2740 (E4T826)
